Nitrogen metabolism - Anaerocellum danielii
KEGG pathway cdan00910
Organism: Anaerocellum danielii (Prokaryotes > Bacteria > other Bacillota > Anaerocellum)
The steps and any description are KEGG's general ones. This genome's genes are matched to them by orthology.
Class: Metabolism > Energy metabolism

Reactions:
* Nitrogen => Ammonia. 16 ATP + Nitrogen + 8 Reduced ferredoxin + 8 H+ + 16 H2O <=> 16 Orthophosphate + 16 ADP + 8 Oxidized ferredoxin + 2 Ammonia + Hydrogen (R05185, EC 1.18.6.1). Catalysed by nitrogenase molybdenum-iron protein alpha chain: SOJ16_000478; nitrogenase iron protein NifH: nifH (SOJ16_000475).
* Ammonia => L-Glutamine. ATP + L-Glutamate + Ammonia <=> ADP + Orthophosphate + L-Glutamine (R00253, EC 6.3.1.2). Catalysed by glutamine synthetase: glnA (SOJ16_000625).
* L-Glutamate <=> Ammonia. L-Glutamate + NADP+ + H2O <=> 2-Oxoglutarate + Ammonia + NADPH + H+ (R00248, EC 1.4.1.13). Catalysed by glutamate synthase (NADPH) small chain: gltA (SOJ16_000626).
* L-Glutamine => L-Glutamate. 2 L-Glutamate + NADP+ <=> L-Glutamine + 2-Oxoglutarate + NADPH + H+ (R00114, EC 1.4.1.13). Catalysed by glutamate synthase (NADPH) small chain: gltA.
* CO2 => HCO3-. HCO3- + H+ <=> CO2 + H2O (R10092, EC 4.2.1.1). Catalysed by carbonic anhydrase: SOJ16_000604.
* Hydroxylamine => Ammonia. Ammonia + NAD+ + H2O <=> Hydroxylamine + NADH + H+ (R00143, EC 1.7.99.1). Catalysed by hydroxylamine reductase: hcp (SOJ16_001122).
